MapMan bin: Cell cycle organisation > mitosis and meiosis > chromosome segregation > kinetochore proteins > NDC80 outer kinetochore complex
Species: Aquilegia oxysepala
Database: MapMan bin assignment (PLAZA 5.0)
Identifier: 13.3.2.3.2
Parent bin: Cell cycle organisation > mitosis and meiosis > chromosome segregation > kinetochore proteins
Child terms with annotated genes: Cell cycle organisation > mitosis and meiosis > chromosome segregation > kinetochore proteins > NDC80 outer kinetochore complex > component NDC80 (6); Cell cycle organisation > mitosis and meiosis > chromosome segregation > kinetochore proteins > NDC80 outer kinetochore complex > component NUF2 (2); Cell cycle organisation > mitosis and meiosis > chromosome segregation > kinetochore proteins > NDC80 outer kinetochore complex > component SPC25 (2); Cell cycle organisation > mitosis and meiosis > chromosome segregation > kinetochore proteins > NDC80 outer kinetochore complex > component MUN/SPC24 (2)

Cell cycle organisation > mitosis and meiosis > chromosome segregation > kinetochore proteins > NDC80 outer kinetochore complex > component NDC80 (6):
Aqoxy2G02351, Aqoxy2G02352, Aqoxy2G04052, Aqoxy2G04053, Aqoxy7G03366, Aqoxy7G03367

Cell cycle organisation > mitosis and meiosis > chromosome segregation > kinetochore proteins > NDC80 outer kinetochore complex > component NUF2 (2):
Aqoxy7G01614, Aqoxy6G00209

Cell cycle organisation > mitosis and meiosis > chromosome segregation > kinetochore proteins > NDC80 outer kinetochore complex > component SPC25 (2):
Aqoxy3G01097, Aqoxy5G01948

Cell cycle organisation > mitosis and meiosis > chromosome segregation > kinetochore proteins > NDC80 outer kinetochore complex > component MUN/SPC24 (2):
Aqoxy3G03064, Aqoxy3G03065
